Oxidative phosphorylation in Collybiopsis confluens

Class: Energy metabolism. Proteins placed by automatic annotation (unreviewed entries).

Other members. Genes: D9757_005724 (A0A8H5HPV8), D9757_000108 (A0A8H5I286), D9757_003920 (A0A8H5MEE8)
